Pathway: Glutathione metabolism - Lysobacter firmicutimachus
KEGG pathway lfh00480
Organism: Lysobacter firmicutimachus (Prokaryotes > Bacteria > other Gammaproteobacteria > Lysobacter)
Derived from the reference map by orthology, which does not show that the pathway is active here.
Only part of this genome's gene assignments is listed here.
Class: Metabolism > Metabolism of other amino acids

Reactions
* gamma-L-Glutamyl-L-cysteine => Glutathione. ATP + gamma-L-Glutamyl-L-cysteine + Glycine <=> ADP + Orthophosphate + Glutathione (R00497, EC 6.3.2.3). Catalysed by glutathione synthase: gshB (ABU614_01725).
* NADPH + Glutathione disulfide => NADP+ + Glutathione. 2 Glutathione + NADP+ <=> Glutathione disulfide + NADPH + H+ (R00115, EC 1.8.1.7). Catalysed by glutathione reductase (NADPH): gorA (ABU614_13255).
* Glutathione => Cys-Gly + L-Glutamate. Glutathione + H2O <=> Cys-Gly + L-Glutamate (R00494, EC 3.4.19.13). Catalysed by gamma-glutamyltranspeptidase / glutathione hydrolase: ggt (ABU614_05185), ggt (ABU614_21895).
* Glutathione + L-Amino acid => (5-L-Glutamyl)-L-amino acid + Cys-Gly. Glutathione + L-Amino acid <=> Cys-Gly + (5-L-Glutamyl)-L-amino acid (R01262, EC 2.3.2.2). Catalysed by gamma-glutamyltranspeptidase / glutathione hydrolase: ggt.
* R-S-Glutathione => R-S-Cysteinylglycine + L-Glutamate. R-S-Glutathione + H2O <=> R-S-Cysteinylglycine + L-Glutamate (R03916, EC 2.3.2.2). Catalysed by gamma-glutamyltranspeptidase / glutathione hydrolase: ggt.
* NADP+ => NADPH. Isocitrate + NADP+ <=> 2-Oxoglutarate + CO2 + NADPH + H+ (R00267, EC 1.1.1.42). Catalysed by isocitrate dehydrogenase: icd (ABU614_06280).
* NADP+ => NADPH. 6-Phospho-D-gluconate + NADP+ <=> D-Ribulose 5-phosphate + CO2 + NADPH + H+ (R01528, EC 1.1.1.44). Catalysed by 6-phosphogluconate dehydrogenase: gnd (ABU614_10540).
* NADP+ => NADPH. beta-D-Glucose 6-phosphate + NADP+ <=> D-Glucono-1,5-lactone 6-phosphate + NADPH + H+ (R02736, EC 1.1.1.363, 1.1.1.49). Catalysed by glucose-6-phosphate 1-dehydrogenase: zwf (ABU614_05270), zwf (ABU614_18815).
